N-acetylneuraminate degradation in Alkalibacillus haloalkaliphilus

Class: Amino-sugar metabolism. Proteins placed by automatic annotation (unreviewed entries).

Sub-pathway: D-fructose 6-phosphate from N-acetylneuraminate
Step 3 of 5: N-acylglucosamine-6-phosphate 2-epimerase (EC 5.1.3.9). Genes: nanE (AHA02nite_24150, A0A511W6B1)
  an N-acyl-D-glucosamine 6-phosphate = an N-acyl-D-mannosamine 6-phosphate [RHEA:23932]
Step 5 of 5: glucosamine-6-phosphate deaminase (EC 3.5.99.6). Genes: nagB_1 (AHA02nite_23770, A0A511W781), nagB_2 (AHA02nite_24080, A0A511WBE8)
  alpha-D-glucosamine 6-phosphate + H2O = beta-D-fructose 6-phosphate + NH4(+) [RHEA:12172]
